Ligand: B4G1H3
Organism: Zea mays

Receptors in cell-cell communication lists:
1. A0A1D6FM32: listed by PlantPhoneDB; from orthologs
2. A0A1D6LZJ1: listed by PlantPhoneDB; from orthologs
3. A0A1D6NRU5: listed by PlantPhoneDB; from orthologs
4. A0A1D6NRU7: listed by PlantPhoneDB; from orthologs
5. A0A317YKA7: listed by PlantPhoneDB; from orthologs
6. A0A3L6DJF4: listed by PlantPhoneDB; from orthologs
7. A0A3L6DW82: listed by PlantPhoneDB; from orthologs
8. A0A3L6DZA6: listed by PlantPhoneDB; from orthologs
9. A0A3L6E1T9: listed by PlantPhoneDB; from orthologs
10. A0A3L6E6N0: listed by PlantPhoneDB; from orthologs
11. A0A3L6EGJ2: listed by PlantPhoneDB; from orthologs
12. A0A3L6EMP2: listed by PlantPhoneDB; from orthologs
13. A0A3L6EZV6: listed by PlantPhoneDB; from orthologs
14. B4FYT9: listed by PlantPhoneDB; from orthologs
15. B6SST3: listed by PlantPhoneDB; from orthologs
16. B6SZA0: listed by PlantPhoneDB; from orthologs
17. B6U4I3: listed by PlantPhoneDB; from orthologs
18. Bk2L4: listed by PlantPhoneDB; from orthologs
19. Bk2L7: listed by PlantPhoneDB; from orthologs
20. CesA-1: listed by PlantPhoneDB; from orthologs
21. CesA-2: listed by PlantPhoneDB; from orthologs
22. CesA-4: listed by PlantPhoneDB; from orthologs
23. LOC100274698: listed by PlantPhoneDB; from orthologs
24. LOC100285405: listed by PlantPhoneDB; from orthologs
25. LOC103654439: listed by PlantPhoneDB; from orthologs
26. LOC542624: listed by PlantPhoneDB; from orthologs
27. Zm00001eb345740: listed by PlantPhoneDB; from orthologs